Mucin type O-Glycan biosynthesis in Drosophila mojavensis
Subsystem of Path2Models BMID000000141575, a genome-scale metabolic model of Drosophila mojavensis. It holds 2 reactions and 11 genes.
The model assigns no subsystems; reactions are grouped by the KEGG pathway of their KEGG reaction, so a group may be only a fragment of its pathway. Arrows are two-way because the pipeline did not curate directions.

1. MNXR59959_i, EC 2.4.1.122
   UDP + Peptide beta-D-galactosyl-(1->3)-N-acetyl-alpha-D-galactosaminyl-L-serine ⇌ MNXM5996 + UDP-alpha-D-galactose  (intracellular)
   Genes: LOC6576570

2. MNXR59958_i, EC 2.4.1.41
   UDP + MNXM5996 ⇌ UDP-N-acetyl-alpha-D-galactosamine + Protein serine  (intracellular)
   Genes: LOC6574939 or Pgant6 or Pgant8 or Pgant35A or Pgant4 or Pgant2 or Pgant5 or Dmoj_GI18492 or Pgant1 or Pgant3